Organism: Geodermatophilus obscurus DSM 43160, genome GCF_000025345.1 (Actinomycetota); 17 of 20 orthologous groups of one pathway present.

- PurF, Glutamine phosphoribosylpyrophosphate amidotransferase (COG0034; EC 2.4.2.14): GOBS_RS23310 (WP_012950720.1, 512 aa)
  5-phospho-beta-D-ribosylamine + L-glutamate + diphosphate = 5-phospho-alpha-D-ribose 1-diphosphate + L-glutamine + H2O
- PurD, Phosphoribosylamine-glycine ligase (COG0151; EC 6.3.4.13): GOBS_RS23385 (WP_012950736.1, 421 aa)
  5-phospho-beta-D-ribosylamine + glycine + ATP = N(1)-(5-phospho-beta-D-ribosyl)glycinamide + ADP + phosphate + H(+)
- PurN, Folate-dependent phosphoribosylglycinamide formyltransferase (COG0299; EC 2.1.2.2): GOBS_RS21625 (WP_012950399.1, 205 aa)
  N(1)-(5-phospho-beta-D-ribosyl)glycinamide + (6R)-10-formyltetrahydrofolate = N(2)-formyl-N(1)-(5-phospho-beta-D-ribosyl)glycinamide + (6S)-5,6,7,8-tetrahydrofolate + H(+)
- PurU, Formyltetrahydrofolate hydrolase (COG0788; EC 3.5.1.10): GOBS_RS10375 (WP_012948243.1, 297 aa), GOBS_RS14050 (WP_012948933.1, 282 aa), GOBS_RS14135 (WP_243697501.1, 289 aa)
  (6R)-10-formyltetrahydrofolate + H2O = (6S)-5,6,7,8-tetrahydrofolate + formate + H(+)
- PurL1, Phosphoribosylformylglycinamidine (FGAM) synthase, synthetase domain (COG0046; EC 6.3.5.3): GOBS_RS23340 (WP_012950727.1, 792 aa)
  N(2)-formyl-N(1)-(5-phospho-beta-D-ribosyl)glycinamide + L-glutamine + ATP + H2O = 2-formamido-N(1)-(5-O-phospho-beta-D-ribosyl)acetamidine + L-glutamate + ADP + phosphate + H(+)
- PurL2, Phosphoribosylformylglycinamidine (FGAM) synthase, glutamine amidotransferase domain (COG0047; EC 6.3.5.3): GOBS_RS23345 (WP_012950728.1, 223 aa)
  N(2)-formyl-N(1)-(5-phospho-beta-D-ribosyl)glycinamide + L-glutamine + ATP + H2O = 2-formamido-N(1)-(5-O-phospho-beta-D-ribosyl)acetamidine + L-glutamate + ADP + phosphate + H(+)
- PurS, Phosphoribosylformylglycinamidine (FGAM) synthase, PurS subunit (COG1828; EC 6.3.5.3): GOBS_RS23350 (WP_012950729.1, 79 aa)
  N(2)-formyl-N(1)-(5-phospho-beta-D-ribosyl)glycinamide + L-glutamine + ATP + H2O = 2-formamido-N(1)-(5-O-phospho-beta-D-ribosyl)acetamidine + L-glutamate + ADP + phosphate + H(+)
- PurM, Phosphoribosylaminoimidazole (AIR) synthetase (COG0150; EC 6.3.3.1): GOBS_RS23305 (WP_012950719.1, 351 aa)
  2-formamido-N(1)-(5-O-phospho-beta-D-ribosyl)acetamidine + ATP = 5-amino-1-(5-phospho-beta-D-ribosyl)imidazole + ADP + phosphate + H(+)
- PurK, Phosphoribosylaminoimidazole carboxylase (NCAIR synthetase) (COG0026; EC 6.3.4.18): GOBS_RS21310 (WP_012950336.1, 401 aa)
  5-amino-1-(5-phospho-beta-D-ribosyl)imidazole + hydrogencarbonate + ATP = 5-carboxyamino-1-(5-phospho-D-ribosyl)imidazole + ADP + phosphate + 2 H(+)
- PurE, Phosphoribosylcarboxyaminoimidazole (NCAIR) mutase (COG0041; EC 5.4.99.18): GOBS_RS21305 (WP_012950335.1, 166 aa)
  5-carboxyamino-1-(5-phospho-D-ribosyl)imidazole + H(+) = 5-amino-1-(5-phospho-D-ribosyl)imidazole-4-carboxylate
- PurC, Phosphoribosylaminoimidazole-succinocarboxamide (SAICAR) synthase (COG0152; EC 6.3.2.6): GOBS_RS23365 (WP_012950732.1, 287 aa)
  5-amino-1-(5-phospho-D-ribosyl)imidazole-4-carboxylate + L-aspartate + ATP = (2S)-2-[5-amino-1-(5-phospho-beta-D-ribosyl)imidazole-4-carboxamido]succinate + ADP + phosphate + 2 H(+)
- PurB, Adenylosuccinate lyase (COG0015; EC 4.3.2.2): GOBS_RS10705 (WP_012948306.1, 441 aa), GOBS_RS23370 (WP_012950733.1, 435 aa)
  (1) N(6)-(1,2-dicarboxyethyl)-AMP = fumarate + AMP. (2) (2S)-2-[5-amino-1-(5-phospho-beta-D-ribosyl)imidazole-4-carboxamido]succinate = 5-amino-1-(5-phospho-beta-D-ribosyl)imidazole-4-carboxamide + fumarate
- PurH, Phosphoribosylaminoimidazolecarboxamide formyltransferase (AICAR transformylase) (COG0138; EC 2.1.2.3): GOBS_RS21620 (WP_012950398.1, 516 aa)
  (6R)-10-formyltetrahydrofolate + 5-amino-1-(5-phospho-beta-D-ribosyl)imidazole-4-carboxamide = 5-formamido-1-(5-phospho-D-ribosyl)imidazole-4-carboxamide + (6S)-5,6,7,8-tetrahydrofolate
- PurA, Adenylosuccinate synthase (COG0104; EC 6.3.4.4): GOBS_RS23400 (WP_012950739.1, 429 aa)
  IMP + L-aspartate + GTP = N(6)-(1,2-dicarboxyethyl)-AMP + GDP + phosphate + 2 H(+)
- GuaB, IMP dehydrogenase/GMP reductase (COG0516; EC 1.1.1.205): GOBS_RS01345 (WP_012946517.1, 477 aa), GOBS_RS21755 (WP_012950422.1, 383 aa), GOBS_RS21760 (WP_012950423.1, 501 aa)
  IMP + NAD(+) + H2O = XMP + NADH + H(+)
- GuaA1, GMP synthase, glutamine amidotransferase domain (COG0518; EC 6.3.5.2): GOBS_RS08855 (WP_012947950.1, 242 aa), GOBS_RS16650 (WP_012949429.1, 246 aa), GOBS_RS21750 (WP_012950421.1, 520 aa)
  XMP + L-glutamine + ATP + H2O = GMP + L-glutamate + AMP + diphosphate + 2 H(+)
- GuaA2, GMP synthase, PP-ATPase domain/subunit (COG0519; EC 6.3.5.2): GOBS_RS21750 (WP_012950421.1, 520 aa)
  XMP + L-glutamine + ATP + H2O = GMP + L-glutamate + AMP + diphosphate + 2 H(+)
Not found in this genome: PurT (COG0027), PurP (COG1759), PurO (COG3363)

Pathway or system: Purine biosynthesis.
